Gut microbiome atlas model msp_0541: Tryptophan metabolism
Organism: unclassified Clostridiales 5 (metagenomic species pangenome msp_0541)
9 reactions.
The model file names no subsystems; reactions are grouped by the subsystem or pathway that their identifiers have in BiGG, VMH, KEGG or MetaCyc, so a group may be only a fragment of its pathway.

reaction | equation | compartment | EC | gene rule | PMID
L-Tryotophan indole-lyase (deaminating) | H2O + L-Tryptophan => NH3 + Pyruvate + indol | cytosol | 4.1.99.1 | - | -
L-Tryptophan:oxygen 2-oxidoreductase(decarboxylating) | O2 + L-Tryptophan => H2O + CO2 + Indole-3-acetamide | cytosol | 1.13.12.3 | - | -
Indole-3-acetamide amidohydrolase | H2O + Indole-3-acetamide => NH3 + Indoleacetate | cytosol | 3.5.1.4 | - | -
N-Formyl-L-kynurenine amidohydrolase | H2O + N-Formylkynurenine <=> Formate + H+ + L-Kynurenine | cytosol | 3.5.1.9 | - | -
N-Formylanthranilate amidohydrolase | H2O + Formylanthranilate <=> Formate + H+ + Anthranilate | cytosol | 3.5.1.9 | - | -
Aryl-formylamine amidohydrolase | H2O + 5-Hydroxy-N-formylkynurenine <=> Formate + H+ + 5-Hydroxykynurenine | cytosol | 3.5.1.9 | - | -
L-Kynurenine hydrolase | H2O + L-Kynurenine => L-Alanine + H+ + Anthranilate | cytosol | 3.7.1.3 | - | -
3-Hydroxy-L-kynurenine hydrolase | H2O + 3-Hydroxy-L-kynurenine => L-Alanine + H+ + 3-Hydroxyanthranilate | cytosol | 3.7.1.3 | - | -
Formylkynurenine hydrolase | H2O + N-Formylkynurenine => L-Alanine + H+ + Formylanthranilate | cytosol | 3.7.1.3 | - | -